# Teichoic acid biosynthesis - Ligilactobacillus animalis
KEGG pathway lani00552
Organism: Ligilactobacillus animalis (Prokaryotes > Bacteria > Bacilli > Ligilactobacillus)
The steps and any description are KEGG's general ones. This genome's genes are matched to them by orthology.
Only part of this genome's gene assignments is listed here.
Class: Metabolism > Glycan biosynthesis and metabolism

## Reactions
  D-Alanine + (DAG)1 (Glc)2 (GlcNAc)1 (Gro)2 (*)1 (P)2 => (Ala)1 (DAG)1 (Glc)2 (GlcNAc)1 (Gro)2 (*)1 (P)2. ATP + D-Alanine + G13185 <=> AMP + Diphosphate + G13186 (R12812, EC 6.1.1.13). Catalysed by D-alanine--poly(phosphoribitol) ligase subunit 1: dltA (FAX13_04365); membrane protein involved in D-alanine export: dltB (FAX13_04370); D-alanine transfer protein: dltD (FAX13_04380); D-alanine--poly(phosphoribitol) ligase subunit 2: dltC (FAX13_04375).
  D-Alanine + (DAG)1 (Gal)2 (Glc)1 (Gro)2 (*)1 (P)2 => (Ala)1 (DAG)1 (Gal)2 (Glc)1 (Gro)2 (*)1 (P)2. ATP + D-Alanine + G13192 <=> AMP + Diphosphate + G13193 (R12904, EC 6.1.1.13). Catalysed by D-alanine--poly(phosphoribitol) ligase subunit 1: dltA; membrane protein involved in D-alanine export: dltB; D-alanine transfer protein: dltD; D-alanine--poly(phosphoribitol) ligase subunit 2: dltC.
  D-Alanine + alpha-Glycosylated WTA => (Ala)1 (Glc)1 (GlcNAc)1 (Gro)2 (ManNAc)1 (*)1 (P)2 (PP-Und)1. ATP + D-Alanine + alpha-Glycosylated WTA <=> AMP + Diphosphate + G13180 (R12863, EC 6.1.1.13). Catalysed by D-alanine--poly(phosphoribitol) ligase subunit 1: dltA; membrane protein involved in D-alanine export: dltB; D-alanine transfer protein: dltD; D-alanine--poly(phosphoribitol) ligase subunit 2: dltC.
  D-Alanine + beta-Glycosylated WTA => (Ala)1 (Glc)1 (GlcNAc)1 (Gro)1 (ManNAc)1 (Rib-ol)2 (*)1 (P)3 (PP-Und)1. ATP + D-Alanine + beta-Glycosylated WTA <=> AMP + Diphosphate + G13171 (R12867, EC 6.1.1.13). Catalysed by D-alanine--poly(phosphoribitol) ligase subunit 1: dltA; membrane protein involved in D-alanine export: dltB; D-alanine transfer protein: dltD; D-alanine--poly(phosphoribitol) ligase subunit 2: dltC.
  D-Alanine + alpha-O-GlcNAcylated WTA => (Ala)1 (GlcNAc)2 (Gro)2 (ManNAc)1 (Rib-ol)1 (*)1 (P)3 (PP-Und)1. ATP + D-Alanine + alpha-O-GlcNAcylated WTA <=> AMP + Diphosphate + G13175 (R12871, EC 6.1.1.13). Catalysed by D-alanine--poly(phosphoribitol) ligase subunit 1: dltA; membrane protein involved in D-alanine export: dltB; D-alanine transfer protein: dltD; D-alanine--poly(phosphoribitol) ligase subunit 2: dltC.
  D-Alanine + beta-O-GlcNAcylated WTA => (Ala)1 (GlcNAc)2 (Gro)2 (ManNAc)1 (Rib-ol)1 (*)1 (P)3 (PP-Und)1. ATP + D-Alanine + beta-O-GlcNAcylated WTA <=> AMP + Diphosphate + G13177 (R12873, EC 6.1.1.13). Catalysed by D-alanine--poly(phosphoribitol) ligase subunit 1: dltA; membrane protein involved in D-alanine export: dltB; D-alanine transfer protein: dltD; D-alanine--poly(phosphoribitol) ligase subunit 2: dltC.
  D-Alanine + (GlcNAc)2 (Gro)2 (ManNAc)1 (Rib-ol)1 (*)1 (P)3 (PP-Und)1 => (Ala)1 (GlcNAc)2 (Gro)2 (ManNAc)1 (Rib-ol)1 (*)1 (P)3 (PP-Und)1. ATP + D-Alanine + G13178 <=> AMP + Diphosphate + G13179 (R12875, EC 6.1.1.13). Catalysed by D-alanine--poly(phosphoribitol) ligase subunit 1: dltA; membrane protein involved in D-alanine export: dltB; D-alanine transfer protein: dltD; D-alanine--poly(phosphoribitol) ligase subunit 2: dltC.
  Phosphatidylglycerol + Glc2-DAG => GroP-Glc2DAG. Phosphatidylglycerol + Glc2-DAG <=> 1,2-Diacyl-sn-glycerol + GroP-Glc2DAG (R12900, EC 2.7.8.20). Catalysed by lipoteichoic acid synthase: FAX13_02725.
  Phosphatidylglycerol + GroP-Glc2DAG => Polyglycerolphosphate lipoteichoic acid. n Phosphatidylglycerol + GroP-Glc2DAG <=> n 1,2-Diacyl-sn-glycerol + Polyglycerolphosphate lipoteichoic acid (R12901). Catalysed by lipoteichoic acid synthase: FAX13_02725.
  UDP-D-glucose + 1,2-Diacyl-sn-glycerol => alpha-Glc-DAG. UDP-D-glucose + 1,2-Diacyl-sn-glycerol <=> UDP + alpha-Glc-DAG (R12902, EC 2.4.1.337). Catalysed by 1,2-diacylglycerol 3-alpha-glucosyltransferase: FAX13_02430.
  Phosphatidylglycerol + GroP-Gal-Glc-DAG => Polyglycerolphosphate lipoteichoic acid. n Phosphatidylglycerol + GroP-Gal-Glc-DAG <=> n 1,2-Diacyl-sn-glycerol + Polyglycerolphosphate lipoteichoic acid (R12813). Catalysed by lipoteichoic acid synthase: FAX13_02725.

## Other genes on the map
  FAX13_05165: transcriptional regulator [K01005; EC 2.7.8.-]
